# Redox homeostasis > thiol-based redox regulation > thioredoxin reductase activities > ferredoxin-dependent thioredoxin reductase (FTR) complex > subunit beta

Organism: Prasinoderma coloniale
Source: MapMan bin assignment (PLAZA 5.0)

Genes assigned to this bin (1):
- PRCOL_00001533

Identifier: 10.4.1.2.2
Parent bin: Redox homeostasis > thiol-based redox regulation > thioredoxin reductase activities > ferredoxin-dependent thioredoxin reductase (FTR) complex
